Phosphonate and phosphinate metabolism - Comamonas endophytica
KEGG pathway cenp00440
Organism: Comamonas endophytica (Prokaryotes > Bacteria > Betaproteobacteria > Comamonas)
Genes are placed on KEGG's reference pathway by orthology. The organism may not use every step.
Class: Metabolism > Metabolism of other amino acids

Natural products containing carbon-phosphorous bonds, so-called C-P compounds, are derivatives of phosphonate and phosphinate with substitution of alkyl group for hydrogen of phosphorus-hydrogen bonds. C-P compounds have been found in many organisms, but only protists and bacteria, mostly Actinobacteria, have biosynthetic capacity. A common reaction in the biosynthetic pathway is C-P bond forming reaction from phosphoenolpyruvate (PEP) to phosphonopyruvate (PnPy) catalyzed by PEP phosphomutase. 2-Aminoethylphosphonate (AEP) is the most abundant C-P compound in the natural world. AEP derivatives include phosphonoprotein, phosphonoglycan, and phosphonolipid. Other known C-P compounds are bioactive substances used in medicine (antibiotics) and agriculture (herbicide) such as fosfomycin, FR-33289, rhizocticin, and bialaphos.

Reactions
  Phosphonoacetaldehyde => Acetaldehyde. Phosphonoacetaldehyde + H2O <=> Acetaldehyde + Orthophosphate (R00747, EC 3.11.1.1). Catalysed by phosphonoacetaldehyde hydrolase: M9799_19520.
  N-Monomethyl-2-aminoethylphosphonate => Phosphonoacetaldehyde. N-Monomethyl-2-aminoethylphosphonate + Oxygen + H2O <=> Phosphonoacetaldehyde + Methylamine + Hydrogen peroxide (R13384, EC 1.5.3.27). Catalysed by 2-(methylaminoethyl)phosphonate oxidase: M9799_19515.
  2-Aminoethylphosphonate => Phosphonoacetaldehyde. 2-Aminoethylphosphonate + Oxygen + H2O <=> Phosphonoacetaldehyde + Ammonia + Hydrogen peroxide (R13389, EC 1.5.3.27). Catalysed by 2-(methylaminoethyl)phosphonate oxidase: M9799_19515.
